EMBL GEMs Acidothermus cellulolyticus 11B 11B ATCC 43068: Sulfur metabolism
Organism: Acidothermus cellulolyticus 11B 11B ATCC 43068
4 reactions and 3 genes.
The model file names no subsystems; reactions are grouped by the subsystem or pathway that their identifiers have in BiGG, VMH, KEGG or MetaCyc, so a group may be only a fragment of its pathway.

reaction | equation | compartment | EC | gene rule | PMID
APSR: Adenosine 5'-phosphosulfate reductase; | Adenosine 5'-phosphosulfate + Reduced thioredoxin -> AMP + 2 H+ + Sulfite + Oxidized thioredoxin | cytosol | 1.8.4.10 | WP_011720889.1 | -
TSULR3e: Thiosulfate Reductase | 2 Reduced glutathione + Thiosulfate <-> Oxidized glutathione + Hydrogen sulfide + Sulfite | cytosol | 2.8.1.3 | - | -
MSHAMID | H2O + Bimane conjugated mycothiol (mtb) -> 1D-myo-inositol 2-deoxy-D-glucopyranoside + Acetyl-cystine-bimane | cytosol | - | WP_011720721.1 | -
MSHS: Mycothiol synthase | Acetyl-CoA + Cys-1D-myo-inositol 2-deoxy-D-glucopyranoside -> CoA + Mycothiol (reduced) | cytosol | - | WP_049751659.1 | -